Regulon: Potri.011G106800 targets
Species: Populus trichocarpa
Database: PlantRegMap
Method: promoter motif matches that lie in conserved elements or pass the FunTFBS conservation filter

Targets with a functional binding site (FunTFBS) (43):
Potri.001G043200, Potri.001G129000, Potri.001G177400, Potri.001G367500, Potri.002G116600, Potri.002G197400, Potri.003G130300, Potri.004G086300, Potri.005G232300, Potri.006G033500, Potri.006G040300, Potri.006G114600, Potri.006G193300, Potri.006G277700, Potri.007G052200, Potri.007G109200, Potri.007G139800, Potri.008G032500, Potri.008G130700, Potri.008G134000, Potri.008G165200, Potri.008G185800, Potri.009G027800, Potri.009G070700, Potri.009G101400,
Potri.010G047100, Potri.010G146900, Potri.011G021600, Potri.011G046700, Potri.012G060600, Potri.013G062800, Potri.015G008400, Potri.015G073400, Potri.015G087100, Potri.015G148500, Potri.016G058100, Potri.016G076300, Potri.016G079300, Potri.018G039300, Potri.018G065100, Potri.018G109100, Potri.019G073200, Potri.019G101900

Targets with a motif in a conserved element (108):
Potri.001G005400, Potri.001G027000, Potri.001G029700, Potri.001G058000, Potri.001G069000, Potri.001G104400, Potri.001G109400, Potri.001G115600, Potri.001G122500, Potri.001G132900, Potri.001G140500, Potri.001G173000, Potri.001G173200, Potri.001G205800, Potri.001G219100, Potri.001G233100, Potri.001G258700, Potri.001G301100, Potri.002G020000, Potri.002G030500, Potri.002G039100, Potri.002G052600, Potri.002G073700, Potri.002G081000, Potri.002G101900,
Potri.002G125900, Potri.002G140700, Potri.002G170300, Potri.002G257800, Potri.003G046100, Potri.003G095400, Potri.003G122400, Potri.003G161300, Potri.003G194700, Potri.004G046400, Potri.004G106500, Potri.004G140100, Potri.004G222200, Potri.005G159400, Potri.005G165700, Potri.005G180000, Potri.005G180200, Potri.005G191900, Potri.005G216800, Potri.005G233600, Potri.005G234900, Potri.005G241400, Potri.005G248900, Potri.006G106300, Potri.006G127400,
Potri.006G237700, Potri.007G042300, Potri.007G089000, Potri.007G090900, Potri.007G113100, Potri.008G088000, Potri.008G094500, Potri.008G103300, Potri.008G133400, Potri.008G143300, Potri.008G174100, Potri.008G202100, Potri.009G005900, Potri.009G052600, Potri.009G100200, Potri.009G141500, Potri.010G001200, Potri.010G072200, Potri.010G076600, Potri.010G108200, Potri.010G113300, Potri.010G141000, Potri.010G144300, Potri.010G202400, Potri.011G105200,
Potri.011G123500, Potri.012G094400, Potri.012G095800, Potri.012G134100, Potri.013G041400, Potri.013G060700, Potri.013G100200, Potri.013G140100, Potri.014G029000, Potri.014G054600, Potri.014G094200, Potri.014G111700, Potri.015G012800, Potri.015G017500, Potri.015G056700, Potri.015G091900, Potri.015G093600, Potri.015G096500, Potri.015G099500, Potri.016G024600, Potri.016G035700, Potri.017G087300, Potri.017G107500, Potri.017G130300, Potri.018G026200,
Potri.018G048700, Potri.018G062900, Potri.018G095800, Potri.018G099900, Potri.018G141900, Potri.T112800, Potri.T138300, Potri.T158400
